Apool
Organism: Mus musculus (translated from human by orthology)
Evidence: text mining, prediction, high-throughput screens or automatic expansion of pathway diagrams; not curated as such by hand
Identifier: Q78IK4
Protein name: MICOS complex subunit Mic27

Text-mined or predicted regulation:
- Transcription factors without a cited paper, each regulates transcription of Apool: Ctcf [ARACNe-GTEx, PAZAR, DoRothEA confidence D]; Hnf4a, Stat1 [PAZAR, DoRothEA confidence D]